Photosynthesis > photophosphorylation > chlororespiration > NADH dehydrogenase-like (NDH) complex > assembly and maintenance > assembly factor (CRR41)
Oryza alta, MapMan bin assignment (PLAZA 5.0)

Identifier: 1.1.8.1.6.8
Parent bin: Photosynthesis > photophosphorylation > chlororespiration > NADH dehydrogenase-like (NDH) complex > assembly and maintenance

Genes assigned to this bin (2):
- GWHGAZTO004372
- GWHGAZTO056713
